maker-scaffold01043-augustus-gene-0.24 targets (part 4 of 5)
Castanea mollissima, PlantRegMap

Genes with the motif in their promoter, continued:
maker-scaffold05820-snap-gene-0.13, g21444, snap_masked-scaffold01725-abinit-gene-0.26, g13242, g19771, g28444, g14705, maker-scaffold04756-augustus-gene-0.11, maker-scaffold06765-augustus-gene-0.12, g53018, g17904, snap_masked-scaffold13872-abinit-gene-0.3, g41553, g76732, g14973, maker-scaffold11475-snap-gene-0.10, g32151, g64372, maker-scaffold12407-snap-gene-0.8, g51464, maker-scaffold01172-snap-gene-0.42, maker-scaffold04535-snap-gene-0.22, g73089, augustus_masked-scaffold12287-abinit-gene-0.2, g65601,
g52225, g49696, maker-scaffold20926-augustus-gene-0.2, g30786, g4075, g18891, g5520, maker-scaffold02873-augustus-gene-0.25, g55300, g34593, augustus_masked-scaffold00682-abinit-gene-0.7, g37282, g54592, g39615, maker-scaffold03694-augustus-gene-0.17, g32293, g33639, g37885, maker-scaffold01675-snap-gene-0.18, maker-scaffold01598-snap-gene-0.31, maker-scaffold11868-augustus-gene-0.5, augustus_masked-scaffold21690-abinit-gene-0.1, snap_masked-scaffold00306-abinit-gene-1.5, g26422, g26898,
g41377, augustus_masked-scaffold08260-abinit-gene-0.5, g33655, g17824, g48973, g61062, augustus_masked-scaffold07760-abinit-gene-0.2, maker-scaffold29530-snap-gene-0.4, g36877, augustus_masked-scaffold00215-abinit-gene-1.6, g61251, g43997, g30227, augustus_masked-scaffold06329-abinit-gene-0.0, g3101, g50909, g57627, g37229, maker-scaffold06547-snap-gene-0.18, g71749, g6838, g2685, g64073, g510, g35933,
maker-scaffold13266-augustus-gene-0.5, g64969, g10593, maker-scaffold20877-augustus-gene-0.7, g3939, augustus_masked-scaffold00196-abinit-gene-0.0, g59255, g30903, augustus_masked-scaffold09370-abinit-gene-0.3, g41194, g61363, g42763, augustus_masked-scaffold09580-abinit-gene-0.0, g61190, maker-scaffold00581-snap-gene-1.19, maker-scaffold17214-augustus-gene-0.4, g33842, g56885, g42674, g68606, maker-scaffold02342-snap-gene-0.23, g17427, maker-scaffold01950-augustus-gene-0.29, g2830, maker-scaffold10448-augustus-gene-0.6,
g18780, g10580, g4299, g30198, g57904, maker-scaffold02064-augustus-gene-0.29, g5201, g21873, g3996, g55175, g62583, g44204, g49983, g27515, g41473, g5005, maker-scaffold08031-augustus-gene-0.5, maker-scaffold03107-augustus-gene-0.18, maker-scaffold01044-snap-gene-0.24, g52172, maker-scaffold02285-snap-gene-0.29, snap_masked-scaffold13348-abinit-gene-0.6, g24480, maker-scaffold02646-snap-gene-0.23, g61259,
g4349, g13987, g13517, augustus_masked-scaffold16805-abinit-gene-0.0, g45773, g26287, g22113, augustus_masked-scaffold13344-abinit-gene-0.1, maker-scaffold00147-snap-gene-1.33, g6689, g64886, g36379, g33101, g70159, augustus_masked-scaffold29628-abinit-gene-0.0, snap_masked-scaffold02298-abinit-gene-0.11, g2264, g18094, g38065, g1526, g21883, g21079, maker-scaffold03068-augustus-gene-0.10, augustus_masked-scaffold03151-abinit-gene-0.0, g72645,
g40192, maker-scaffold18391-snap-gene-0.7, maker-scaffold13182-augustus-gene-0.5, g18770, g40469, g21129, g40618, g43731, g161, g64542, g13124, g37405, g42716, g11169, maker-scaffold00679-snap-gene-0.50, g37970, maker-scaffold10507-augustus-gene-0.7, g42417, maker-scaffold01032-snap-gene-0.32, g60884, g76148, maker-scaffold03702-augustus-gene-0.19, augustus_masked-scaffold06872-abinit-gene-0.1, augustus_masked-scaffold00871-abinit-gene-0.8, g6662,
g23099, g59597, g38561, g14041, maker-scaffold02037-augustus-gene-0.16, g16266, maker-scaffold07076-augustus-gene-0.14, maker-scaffold02981-snap-gene-0.27, maker-scaffold01299-snap-gene-0.24, g39244, maker-scaffold00690-augustus-gene-0.46, maker-scaffold00143-augustus-gene-1.24, g59876, g11124, g46098, maker-scaffold09912-augustus-gene-0.6, g9111, g29159, g6580, g58486, maker-scaffold03220-snap-gene-0.28, g3009, g5273, g6705, snap_masked-scaffold35325-abinit-gene-0.1,
g3842, g8108, g29683, g55289, g43971, maker-scaffold01898-snap-gene-0.33, maker-scaffold05137-snap-gene-0.14, augustus_masked-scaffold00834-abinit-gene-0.9, g42928, maker-scaffold02579-snap-gene-0.22, maker-scaffold13097-augustus-gene-0.6, g42453, g14282, snap_masked-scaffold27253-abinit-gene-0.0, maker-scaffold09371-snap-gene-0.14, maker-scaffold05308-augustus-gene-0.16, g40494, g66472, maker-scaffold00475-augustus-gene-1.17, maker-scaffold14094-augustus-gene-0.6, g26431, g27869, g50200, augustus_masked-scaffold13200-abinit-gene-0.0, g53881,
g74871, g52127, g19882, g42740, g6455, g72929, g66783, g60423, maker-scaffold07782-augustus-gene-0.11, augustus_masked-scaffold22805-abinit-gene-0.1, maker-scaffold12827-snap-gene-0.5, g35035, maker-scaffold23470-snap-gene-0.3, g11688, g23676, g36076, g53094, g31156, g68070, g10445, g43317, maker-scaffold01639-snap-gene-0.21, maker-scaffold00511-snap-gene-1.10, g56862, maker-scaffold01791-snap-gene-0.37,
g74648, g10374, maker-scaffold02624-snap-gene-0.19, g68834, maker-scaffold01581-augustus-gene-0.26, g54042, g53383, g39998, maker-scaffold23808-snap-gene-0.5, maker-scaffold01033-snap-gene-0.30, maker-scaffold19045-snap-gene-0.5, maker-scaffold06215-snap-gene-0.16, g1008, g2504, g35174, g21095, maker-scaffold07842-augustus-gene-0.7, g25426, g41565, g3761, snap_masked-scaffold08344-abinit-gene-0.6, g67985, g6837, snap_masked-scaffold15827-abinit-gene-0.3, g58555,
g74685, g40042, snap_masked-scaffold03983-abinit-gene-0.15, maker-scaffold08279-snap-gene-0.14, g17228, g60461, g53131, maker-scaffold12135-snap-gene-0.4, g45699, snap_masked-scaffold01737-abinit-gene-0.23, g29666, g62261, maker-scaffold28069-augustus-gene-0.2, maker-scaffold00005-augustus-gene-0.27, g72053, g49337, g59264, maker-scaffold00819-augustus-gene-0.44, g39257, g56904, maker-scaffold06389-snap-gene-0.7, maker-scaffold05186-snap-gene-0.20, maker-scaffold16527-augustus-gene-0.5, g42102, g10198,
g40218, snap_masked-scaffold02232-abinit-gene-0.15, g75516, g44741, g32768, g72663, maker-scaffold10771-augustus-gene-0.7, maker-scaffold01403-augustus-gene-0.29, g68471, g17411, maker-scaffold09047-augustus-gene-0.2, maker-scaffold01269-augustus-gene-0.40, g61523, g61383, g38420, g47807, augustus_masked-scaffold11181-abinit-gene-0.2, g65712, g17311, g10753, g14490, g39207, augustus_masked-scaffold07454-abinit-gene-0.8, g3857, g75812,
g22849, g12996, g4458, g35789, g24694, snap_masked-scaffold00506-abinit-gene-0.17, g14791, g45515, g58941, g46680, g5018, g7523, augustus_masked-scaffold01919-abinit-gene-0.8, maker-scaffold04266-snap-gene-0.15, g18872, maker-scaffold15481-snap-gene-0.9, g21682, g54533, g1833, g73693, maker-scaffold18811-snap-gene-0.6, maker-scaffold02397-snap-gene-0.28, maker-scaffold04533-augustus-gene-0.7, g10224, g49419,
g22939, g195, maker-scaffold01282-augustus-gene-0.46, maker-scaffold09280-snap-gene-0.9, g12676, g20429, g15812, g931, g44843, maker-scaffold09314-augustus-gene-0.5, g46623, g53638, maker-scaffold01485-snap-gene-0.32, g1605, g61513, g26755, augustus_masked-scaffold02171-abinit-gene-0.0, g22608, augustus_masked-scaffold02592-abinit-gene-0.2, augustus_masked-scaffold02068-abinit-gene-0.0, g18024, g18210, g60014, g57557, g54357,
g36363, g32876, g66586, maker-scaffold14018-snap-gene-0.7, g40816, snap_masked-scaffold03803-abinit-gene-0.14, g44362, g8277, snap_masked-scaffold01488-abinit-gene-0.29, g48062, maker-scaffold00096-augustus-gene-1.43, g37844, maker-scaffold03007-snap-gene-0.23, g20015, maker-scaffold01062-snap-gene-0.41, g12543, g8826, g52833, g50174, g34281, maker-scaffold03669-augustus-gene-0.21, augustus_masked-scaffold15532-abinit-gene-0.1, maker-scaffold22984-snap-gene-0.3, g34992, g18419,
augustus_masked-scaffold00406-abinit-gene-0.13, g25128, maker-scaffold16142-augustus-gene-0.8, g32746, maker-scaffold01727-augustus-gene-0.32, maker-scaffold08648-snap-gene-0.4, g3454, g1893, maker-scaffold17145-snap-gene-0.6, g35707, g26436, maker-scaffold02589-augustus-gene-0.14, g258, g41276, snap_masked-scaffold17693-abinit-gene-0.2, g48901, g15053, g34391, g30032, maker-scaffold05138-augustus-gene-0.11, g14475, g20464, maker-scaffold15317-augustus-gene-0.2, maker-scaffold10180-snap-gene-0.8, g22624,
g41304, augustus_masked-scaffold15802-abinit-gene-0.0, g69024, g74348, g5344, maker-scaffold08892-snap-gene-0.2, g68204, g61092, g46071, g9094, g57759, maker-scaffold01530-augustus-gene-0.25, maker-scaffold03472-augustus-gene-0.14, g78501, g67518, g44953, g39923, g50251, g1076, g17494, g4662, g21362, g30360, g29133, g9271,
g68572, g30181, g19206, maker-scaffold01814-snap-gene-0.32, g11722, augustus_masked-scaffold00656-abinit-gene-0.13, g7325, g63533, maker-scaffold02162-snap-gene-0.25, snap_masked-scaffold06135-abinit-gene-0.14, g19847, g51847, snap_masked-scaffold04984-abinit-gene-0.6, augustus_masked-scaffold20263-abinit-gene-0.0, maker-scaffold00970-snap-gene-0.46, g57106, g40456, g32913, maker-scaffold00072-snap-gene-0.25, g78314, g61300, g49480, g57317, g15534, maker-scaffold27213-snap-gene-0.4,
maker-scaffold01925-snap-gene-0.30, g6383, g73457, augustus_masked-scaffold00937-abinit-gene-0.6, maker-scaffold00084-augustus-gene-1.39, augustus_masked-scaffold10319-abinit-gene-0.0, g10836, maker-scaffold26098-augustus-gene-0.2, g19383, maker-scaffold14261-snap-gene-0.3, g12997, g57939, maker-scaffold02960-snap-gene-0.18, maker-scaffold00052-snap-gene-0.29, g13846, maker-scaffold01305-snap-gene-0.23, g55897, g18858, maker-scaffold00156-augustus-gene-0.28, maker-scaffold09199-snap-gene-0.13, g57836, g59150, g32388, snap_masked-scaffold02558-abinit-gene-0.21, maker-scaffold13691-snap-gene-0.9,
g9099, snap_masked-scaffold09497-abinit-gene-0.1, g16058, augustus_masked-scaffold02618-abinit-gene-0.11, g54358, g45909, g5507, maker-scaffold07554-snap-gene-0.6, augustus_masked-scaffold39830-abinit-gene-0.0, g30228, snap_masked-scaffold19433-abinit-gene-0.4, augustus_masked-scaffold02246-abinit-gene-0.8, g47243, g46518, g5506, g71435, g51469, g68675, g14084, augustus_masked-scaffold07974-abinit-gene-0.0, maker-scaffold19633-augustus-gene-0.4, g74354, g7770, g69391, g1664,
maker-scaffold00988-snap-gene-0.41, g20513, augustus_masked-scaffold12322-abinit-gene-0.3, g61871, g47589, g25859, g45047, g54642, g70635, g50677, g53793, g29254, g2509, maker-scaffold02417-augustus-gene-0.19, g6598, g8229, maker-scaffold15581-snap-gene-0.4, g12584, g46870, maker-scaffold02936-snap-gene-0.19, g17529, g26955, g3920, maker-scaffold09076-augustus-gene-0.11, g11532,
g27993, g42801, g74824, maker-scaffold00033-snap-gene-0.23, g41687, augustus_masked-scaffold00037-abinit-gene-1.21, g13596, g6256, g321, g34985, g41228, g47123, g15291, g15504, g68527, g62772, g16532, maker-scaffold18230-snap-gene-0.5, g7209, g68191, g10367, g58900, g319, maker-scaffold02590-augustus-gene-0.11, maker-scaffold02087-snap-gene-0.15,
maker-scaffold10274-snap-gene-0.14, g7050, maker-scaffold02981-snap-gene-0.28, g60281, g77247, g40930, g4296, augustus_masked-scaffold00649-abinit-gene-0.14, augustus_masked-scaffold09474-abinit-gene-0.0, g67554, g40569, g18824, g7150, maker-scaffold26179-augustus-gene-0.0, g72110, g63834, g73205, g48087, maker-scaffold04810-augustus-gene-0.21, g52427, maker-scaffold03241-augustus-gene-0.19, augustus_masked-scaffold25896-abinit-gene-0.2, g2994, g62451, g19707,
augustus_masked-scaffold22438-abinit-gene-0.0, g4092, maker-scaffold05126-augustus-gene-0.11, g71803, g74285, g62751, maker-scaffold17021-snap-gene-0.7, augustus_masked-scaffold09205-abinit-gene-0.0, g24708, augustus_masked-scaffold00419-abinit-gene-0.4, g69487, augustus_masked-scaffold04231-abinit-gene-0.4, g36956, maker-scaffold00138-augustus-gene-1.39, g17535, maker-scaffold00662-snap-gene-0.37, g41268, g66532, g26016, maker-scaffold05183-snap-gene-0.22, g52115, g43664, maker-scaffold12445-snap-gene-0.11, g45495, g16144,
g14528, g18903, augustus_masked-scaffold07151-abinit-gene-0.2, maker-scaffold08126-augustus-gene-0.7, g63223, maker-scaffold02251-snap-gene-0.30, augustus_masked-scaffold14621-abinit-gene-0.2, augustus_masked-scaffold18000-abinit-gene-0.0, g61911, maker-scaffold00221-snap-gene-1.27, g48484, g24286, augustus_masked-scaffold00597-abinit-gene-0.20, augustus_masked-scaffold00752-abinit-gene-0.0, g53254, g66159, g77664, maker-scaffold09123-snap-gene-0.17, g52348, g43607, g6114, g10841, g53863, maker-scaffold03160-augustus-gene-0.23, g15546,
g44396, maker-scaffold00890-augustus-gene-0.32, g37987, maker-scaffold05474-snap-gene-0.11, g34306, g57167, maker-scaffold03895-augustus-gene-0.18, g14902, maker-scaffold00682-augustus-gene-0.36, g28969, g16305, g54617, g28721, g22509, maker-scaffold05284-snap-gene-0.20, g54078, g66493, g41867, maker-scaffold14057-augustus-gene-0.1, maker-scaffold07525-augustus-gene-0.11, maker-scaffold09781-snap-gene-0.16, g5604, g50428, g40068, snap_masked-scaffold31847-abinit-gene-0.0,
maker-scaffold06377-snap-gene-0.15, g54556, maker-scaffold01286-snap-gene-0.17, g75151, g31658, maker-scaffold00063-snap-gene-1.48, g3712, g67795, g45926, g19008, maker-scaffold02224-augustus-gene-0.21, g69049, g8289, g58095, g38941, augustus_masked-scaffold02749-abinit-gene-0.4, g1516, g44580, g15140, g69733, g18169, g35903, g58376, snap_masked-scaffold01375-abinit-gene-0.19, g69298,
maker-scaffold04739-augustus-gene-0.10, g64879, g37948, maker-scaffold07326-augustus-gene-0.11, g33424, g10876, g25113, maker-scaffold01795-augustus-gene-0.32, g39162, g53982, g50284, augustus_masked-scaffold36641-abinit-gene-0.0, maker-scaffold09588-snap-gene-0.8, g45854, g57671, g45366, g33225, snap_masked-scaffold02946-abinit-gene-0.12, g47199, g70756, g54334, g13039, g40322, g43326, g41685,
maker-scaffold01507-augustus-gene-0.27, g73307, g26799, g54608, g18930, g19755, maker-scaffold34174-augustus-gene-0.3, g10993, maker-scaffold04666-snap-gene-0.8, maker-scaffold00708-snap-gene-0.46, maker-scaffold01529-snap-gene-0.27, g47721, maker-scaffold01765-snap-gene-0.39, g64905, maker-scaffold19007-augustus-gene-0.4, g32910, g6213, g57994, g45449, g53230, maker-scaffold05569-augustus-gene-0.17, augustus_masked-scaffold03563-abinit-gene-0.0, augustus_masked-scaffold03740-abinit-gene-0.3, g9613, g2751,
g77158, g45928, g19438, maker-scaffold04734-snap-gene-0.9, g24365, maker-scaffold00700-snap-gene-0.45, maker-scaffold15012-snap-gene-0.5, g25650, g53273, g69706, g73191, maker-scaffold01472-augustus-gene-0.40, maker-scaffold00525-snap-gene-0.37, g20193, maker-scaffold10248-snap-gene-0.5, g52330, g67879, snap_masked-scaffold13370-abinit-gene-0.3, g17479, augustus_masked-scaffold06810-abinit-gene-0.1, g49303, g53205, g25211, g21656, g4873,
g54730, g26918, g12032, g31542, maker-scaffold04111-augustus-gene-0.15, maker-scaffold06011-snap-gene-0.14, maker-scaffold01496-augustus-gene-0.29, maker-scaffold00322-augustus-gene-1.14, g64577, g69310, g24758, g15869, g51168, augustus_masked-scaffold09805-abinit-gene-0.1, g24031, augustus_masked-scaffold12254-abinit-gene-0.0, g1726, maker-scaffold09248-augustus-gene-0.7, maker-scaffold12282-snap-gene-0.11, g63207, g41805, g41661, g2050, g70553, g17463,
g31180, maker-scaffold00202-snap-gene-1.23, g53370, snap_masked-scaffold00656-abinit-gene-0.45, maker-scaffold05946-augustus-gene-0.9, augustus_masked-scaffold00196-abinit-gene-1.9, g40383, g48566, g27998, g12561, g31012, g36655, maker-scaffold00822-snap-gene-0.57, augustus_masked-scaffold01233-abinit-gene-0.6, g65898, g20404, g61059, maker-scaffold03748-augustus-gene-0.13, maker-scaffold00601-augustus-gene-0.22, g77448, g34345, g48972, g55693, g15987, g21645,
g32029, maker-scaffold05734-augustus-gene-0.15, g47623, augustus_masked-scaffold16588-abinit-gene-0.2, augustus_masked-scaffold01690-abinit-gene-0.0, g15488, g43393, maker-scaffold00571-augustus-gene-0.33, g62398, maker-scaffold07830-snap-gene-0.14, maker-scaffold11331-snap-gene-0.13, maker-scaffold06857-snap-gene-0.21, g2860, g4262, g69895, augustus_masked-scaffold39278-abinit-gene-0.0, g30650, g65886, maker-scaffold01188-augustus-gene-0.31, maker-scaffold06119-augustus-gene-0.15, g26128, g28811, augustus_masked-scaffold05191-abinit-gene-0.2, augustus_masked-scaffold06744-abinit-gene-0.0, g59500,
snap_masked-scaffold06513-abinit-gene-0.13, g27713, snap_masked-scaffold14276-abinit-gene-0.3, g45719, g37942, maker-scaffold06454-augustus-gene-0.19, g4324, g52886, maker-scaffold05421-augustus-gene-0.13, g19144, g61015, maker-scaffold01106-snap-gene-0.47, g2475, maker-scaffold00076-snap-gene-1.50, g53219, maker-scaffold20307-snap-gene-0.4, g17001, maker-scaffold30143-snap-gene-0.4, g23702, g35462, g44099, g53216, g48456, g44715, maker-scaffold00169-augustus-gene-0.45,
g23892, g57205, g60970, g52156, g5243, g56328, g53261, g55188, maker-scaffold02285-augustus-gene-0.24, maker-scaffold00580-augustus-gene-0.30, augustus_masked-scaffold06838-abinit-gene-0.3, g19490, maker-scaffold24211-augustus-gene-0.4, maker-scaffold05971-augustus-gene-0.10, g64013, g3755, maker-scaffold05400-snap-gene-0.20, g35574, g49516, maker-scaffold01584-augustus-gene-0.28, g50248, g24688, g35757, g40966, g19565,
g67816, augustus_masked-scaffold22845-abinit-gene-0.0, g9227, g7493, g19896, g24279, g9196, g19645, maker-scaffold28713-snap-gene-0.2, g11926, g21477, maker-scaffold12087-augustus-gene-0.4, g61844, snap_masked-scaffold00205-abinit-gene-1.9, g45463, g38645, g24417, g25489, g59741, g25172, maker-scaffold08878-augustus-gene-0.15, g52819, g6687, g46659, g38254,
g65755, g51829, g35535, g39869, g76386, g69387, g52054, g24470, g3251, g45456, g38054, g29230, g1563, g19991, g13968, g6585, g20336, g32212, g78000, maker-scaffold00941-snap-gene-0.37, maker-scaffold01720-snap-gene-0.38, maker-scaffold17580-snap-gene-0.6, g66975, g45546, maker-scaffold01801-snap-gene-0.23,
g73192, snap_masked-scaffold10442-abinit-gene-0.3, g47655, g57544, augustus_masked-scaffold15902-abinit-gene-0.0, maker-scaffold00497-snap-gene-1.14, g23491, g13940, g41174, maker-scaffold00062-snap-gene-0.22, g76244, g21821, maker-scaffold07968-snap-gene-0.11, maker-scaffold00092-snap-gene-0.42, g2847, maker-scaffold03281-snap-gene-0.26, maker-scaffold28091-snap-gene-0.4, g28194, augustus_masked-scaffold26657-abinit-gene-0.0, g28866, maker-scaffold24813-snap-gene-0.3, augustus_masked-scaffold00571-abinit-gene-0.8, g56997, g24407, g12237,
g45562, augustus_masked-scaffold02460-abinit-gene-0.3, g9440, maker-scaffold09579-augustus-gene-0.7, snap_masked-scaffold05171-abinit-gene-0.8, maker-scaffold01935-snap-gene-0.30, snap_masked-scaffold00495-abinit-gene-0.25, g69741, g14012, maker-scaffold02833-augustus-gene-0.28, g12097, maker-scaffold02570-snap-gene-0.22, g16453, maker-scaffold03070-augustus-gene-0.20, g49888, maker-scaffold01741-augustus-gene-0.21, g24268, g43302, g74215, g28569, maker-scaffold04419-augustus-gene-0.21, g63487, g23903, g27573, maker-scaffold11781-snap-gene-0.10,
g43465, g31164, snap_masked-scaffold10666-abinit-gene-0.3, augustus_masked-scaffold00829-abinit-gene-0.7, g10633, g59278, maker-scaffold07292-snap-gene-0.4, g8976, maker-scaffold06585-augustus-gene-0.9, g26689, g11625, g1947, g48858, g60483, g20656, g58092, g12967, maker-scaffold00198-snap-gene-0.47, g75800, maker-scaffold03659-augustus-gene-0.22, g65074, g28372, g3591, g48294, maker-scaffold22249-snap-gene-0.3,
maker-scaffold04635-augustus-gene-0.16, augustus_masked-scaffold11653-abinit-gene-0.1, g32299, augustus_masked-scaffold00369-abinit-gene-0.4, g28228, maker-scaffold00118-snap-gene-1.36, g48967, g41784, g35864, snap_masked-scaffold32099-abinit-gene-0.1, g47960, g25871, maker-scaffold06412-snap-gene-0.19, g6279, maker-scaffold03519-augustus-gene-0.17, g776, g11389, maker-scaffold22806-augustus-gene-0.0, g61111, g68796, g31546, g6263, g46125, g16919, maker-scaffold10735-augustus-gene-0.8,
maker-scaffold00604-augustus-gene-0.39, g62619, g55742, g25947, augustus_masked-scaffold01600-abinit-gene-0.3, g52979, maker-scaffold12693-snap-gene-0.7, g73819, maker-scaffold00729-augustus-gene-0.42, g38590, g43164, maker-scaffold03291-augustus-gene-0.16, g10789, maker-scaffold04929-augustus-gene-0.17, maker-scaffold05071-snap-gene-0.23, maker-scaffold06625-snap-gene-0.9, augustus_masked-scaffold05400-abinit-gene-0.2, g75428, g73178, snap_masked-scaffold06290-abinit-gene-0.7, maker-scaffold01402-snap-gene-0.54, g40754, g40670, maker-scaffold00112-snap-gene-0.22, maker-scaffold13955-augustus-gene-0.4,
snap_masked-scaffold00103-abinit-gene-0.22, maker-scaffold04163-snap-gene-0.27, g46508, augustus_masked-scaffold13333-abinit-gene-0.1, g63000, g37197, augustus_masked-scaffold08110-abinit-gene-0.1, g52327, g68971, maker-scaffold03793-augustus-gene-0.8, g32926, g64659, g2093, maker-scaffold13119-snap-gene-0.5, g31825, augustus_masked-scaffold17924-abinit-gene-0.1, g63626, snap_masked-scaffold11589-abinit-gene-0.5, g76913, g31051, g49133, maker-scaffold02235-augustus-gene-0.18, g33196, maker-scaffold02371-snap-gene-0.11, g52756,
g32141, g2041, maker-scaffold30875-augustus-gene-0.2, maker-scaffold23652-augustus-gene-0.4, g59548, g24504, maker-scaffold08760-augustus-gene-0.9, g11034, g11047, g36380, g30555, maker-scaffold00066-snap-gene-0.53, maker-scaffold03331-augustus-gene-0.18, g16845, g22578, g5363, g25543, g59195, augustus_masked-scaffold11768-abinit-gene-0.0, g19567, g21757, g13922, augustus_masked-scaffold04298-abinit-gene-0.4, g13204, g28685,
g71944, g75265, maker-scaffold02695-augustus-gene-0.27, g45340, g56912, g46996, augustus_masked-scaffold00763-abinit-gene-0.13, g17328, maker-scaffold02161-snap-gene-0.24, g70644, g8103, maker-scaffold09920-augustus-gene-0.8, g43543, maker-scaffold02230-snap-gene-0.22, maker-scaffold16178-augustus-gene-0.3, g56038, g54523, g57077, g34298, g59839, g53734, maker-scaffold04219-augustus-gene-0.14, snap_masked-scaffold00131-abinit-gene-1.30, augustus_masked-scaffold03679-abinit-gene-0.5, maker-scaffold01225-snap-gene-0.42,
g41056, g34367, g78740, g51094, maker-scaffold00124-snap-gene-0.32, g36848, g13933, g33827, g2911, maker-scaffold10407-snap-gene-0.10, g37132, g20374, g48803, g29012, g63855, g12283, g22369, g11067, maker-scaffold01469-snap-gene-0.37, g1150, g25813, g196, g41417, maker-scaffold01135-snap-gene-0.35, maker-scaffold18982-snap-gene-0.6,
g39645, g54845, g49739, maker-scaffold01024-augustus-gene-0.33, g8898, maker-scaffold04180-snap-gene-0.10, maker-scaffold01951-augustus-gene-0.33, maker-scaffold03836-augustus-gene-0.8, maker-scaffold02182-snap-gene-0.23, augustus_masked-scaffold06202-abinit-gene-0.3, g3391, g16959, maker-scaffold05048-snap-gene-0.11, g36769, g53810, maker-scaffold04782-augustus-gene-0.18, maker-scaffold03494-augustus-gene-0.15, g35982, g40724, g45037, g17984, g34536, g18791, maker-scaffold04774-augustus-gene-0.9, g19802,
g12023, augustus_masked-scaffold00824-abinit-gene-0.7, maker-scaffold00205-augustus-gene-1.23, g22645, maker-scaffold00751-augustus-gene-0.32, g37896, g8348, g31958, g18113, g46547, g42473, maker-scaffold26744-snap-gene-0.3, g45360, g3813, g33698, g5868, g64101, g41120, g14893, maker-scaffold01594-augustus-gene-0.21, maker-scaffold00962-augustus-gene-0.37, g36673, g39699, g54410, snap_masked-scaffold11373-abinit-gene-0.2,
maker-scaffold00639-augustus-gene-0.48, g41308, g29063, g70438, maker-scaffold00844-augustus-gene-0.27, g49635, g32556, g35018, g15965, g65364, snap_masked-scaffold03636-abinit-gene-0.15, augustus_masked-scaffold03049-abinit-gene-0.5, g44951, maker-scaffold06634-augustus-gene-0.11, g20182, g42546, g38838, g11464, g50158, g7499, g50501, g66902, g31363, g6766, g57379,
augustus_masked-scaffold02152-abinit-gene-0.1, maker-scaffold01283-augustus-gene-0.24, g37400, g39489, maker-scaffold17763-snap-gene-0.3, g66888, maker-scaffold02864-snap-gene-0.26, g36937, g19042, maker-scaffold00606-augustus-gene-0.47, maker-scaffold16404-snap-gene-0.8, maker-scaffold15687-snap-gene-0.7, g67046, g35537, g25052, g23464, maker-scaffold02959-snap-gene-0.19, g12481, maker-scaffold05403-snap-gene-0.22, maker-scaffold00302-snap-gene-0.45, g1173, maker-scaffold07390-snap-gene-0.6, snap_masked-scaffold11055-abinit-gene-0.5, g45051, augustus_masked-scaffold07750-abinit-gene-0.3,
maker-scaffold02143-snap-gene-0.30, g39137, g70236, maker-scaffold06113-snap-gene-0.13, g9759, augustus_masked-scaffold02242-abinit-gene-0.4, snap_masked-scaffold08621-abinit-gene-0.5, g36735, g41217, g52554, g49972, g17199, augustus_masked-scaffold11265-abinit-gene-0.3, g2385, g15300, g40886, g7930, g10936, g21248, maker-scaffold21977-snap-gene-0.5, g32916, g21970, g13034, g52403, maker-scaffold12419-augustus-gene-0.11,
maker-scaffold02926-snap-gene-0.28, g66963, g39845, g39632, g53540, g65609, g33147, augustus_masked-scaffold00130-abinit-gene-1.1, augustus_masked-scaffold12617-abinit-gene-0.1, maker-scaffold04318-snap-gene-0.17, g66459, g16219, g44242, g52857, snap_masked-scaffold04062-abinit-gene-0.11, snap_masked-scaffold03681-abinit-gene-0.11, g63399, g21730, g14214, g33531, g27695, g9160, maker-scaffold08654-snap-gene-0.8, g6416, g67898
